Alpha-ribazole biosynthesis in Azospirillum lipoferum 4B

Class: Nucleoside biosynthesis. Proteins placed by automatic annotation (unreviewed entries).

Sub-pathway: alpha-ribazole from 5,6-dimethylbenzimidazole
Step 1 of 2: nicotinate-nucleotide--dimethylbenzimidazole phosphoribosyltransferase (EC 2.4.2.21). Genes: cobT1 (AZOLI_0359, G7Z8G7)
  5,6-dimethylbenzimidazole + nicotinate beta-D-ribonucleotide = alpha-ribazole 5'-phosphate + nicotinate + H(+) [RHEA:11196]
